# Lima1
Organism: Mus musculus (translated from human by orthology)
Identifier: Q9ERG0
Protein name: LIM domain and actin-binding protein 1

Regulation collected from pathway and interaction resources:
Map3k3 (Mitogen-activated protein kinase kinase kinase 3) acts on Lima1 [PhosphoPoint, SPIKE; PMID 14743216, 17145710]
Ripk3 (Receptor-interacting serine/threonine-protein kinase 3) acts on Lima1 [PhosphoPoint, SPIKE; PMID 14743216, 17145710]
Atr acts on Lima1 [SPIKE; PMID 18077418]
Mapk1 (Mitogen-activated protein kinase 1) inhibits Lima1 [SIGNOR, iPTMnet; PMID 23188829]
Mapk3 (Mitogen-activated protein kinase 3) acts on Lima1 [PhosphoSite, iPTMnet; PMID 28465438]
Ar (Androgen receptor) regulates transcription of Lima1 [HTRIdb; PMID 20610535]
Ctnnb1 (Catenin beta-1) represses transcription of Lima1 [TFactS; PMID 15979100]
Foxp3 (Forkhead box protein P3) regulates transcription of Lima1 [HTRIdb; PMID 20554955]
Srf (Serum response factor) induces transcription of Lima1 [ENCODE-proximal, ExTRI, HOCOMOCO, JASPAR, NTNU.Curated, ReMap, DoRothEA confidence C; PMID 20236507]
Phosphorylation at Ser360 by Mapk1 [SIGNOR; PMID 23188829]; Mapk3 [PhosphoSite]
Phosphorylation at Ser372 by Mapk3 [PhosphoSite]
Phosphorylation at Ser374 by Mapk3 [PhosphoSite]
Phosphorylation at Ser602 by Mapk1 [SIGNOR; PMID 23188829]; Mapk3 [PhosphoSite]
Phosphorylation at Ser692 by Mapk3 [PhosphoSite]
Binding partners, no direction known: Cftr [HINT, SPIKE; PMID 17110338, 26618866, 29924966, 17145710]; Svil [HINT, HPRD; PMID 20309963, 26496610]; Ywhaz [HINT, SPIKE; PMID 15161933, 36931259]